L-proline biosynthesis in Trichococcus pasteurii

Class: Amino-acid biosynthesis. Proteins placed by automatic annotation (unreviewed entries).

Sub-pathway: L-glutamate 5-semialdehyde from L-glutamate
Step 1 of 2: glutamate 5-kinase (EC 2.7.2.11). Genes: proB (TPAS_2021, A0A1W1IH19)
  L-glutamate + ATP = L-glutamyl 5-phosphate + ADP [RHEA:14877]
Step 2 of 2: glutamate-5-semialdehyde dehydrogenase (EC 1.2.1.41). Genes: proA (TPAS_2020, A0A1W1IH86)
  L-glutamate 5-semialdehyde + phosphate + NADP(+) = L-glutamyl 5-phosphate + NADPH + H(+) [RHEA:19541]

Sub-pathway: L-proline from L-glutamate 5-semialdehyde
Step 1 of 1: pyrroline-5-carboxylate reductase (EC 1.5.1.2). Genes: proC (TPAS_1897, A0A1W1IGT4)
  L-proline + NAD(+) = (S)-1-pyrroline-5-carboxylate + NADH + 2 H(+) [RHEA:14105]
  L-proline + NADP(+) = (S)-1-pyrroline-5-carboxylate + NADPH + 2 H(+) [RHEA:14109]
